Siroheme biosynthesis in Neoaquamicrobium microcysteis

Class: Porphyrin-containing compound metabolism. Proteins placed by automatic annotation (unreviewed entries).

Sub-pathway: sirohydrochlorin from precorrin-2
Step 1 of 1: precorrin-2 dehydrogenase (EC 1.3.1.76). Genes: cobA (FY036_22270, A0A5D4GP92), cobA (FY036_02375, A0A5D4H484)
  precorrin-2 + NAD(+) = sirohydrochlorin + NADH + 2 H(+) [RHEA:15613]
